Thiamine diphosphate biosynthesis in Pedobacter caeni

Class: Cofactor biosynthesis. Proteins placed by automatic annotation (unreviewed entries).

Sub-pathway: thiamine phosphate from 4-amino-2-methyl-5-diphosphomethylpyrimidine and 4-methyl-5-(2-phosphoethyl)-thiazole
Step 1 of 1: thiamine phosphate synthase (EC 2.5.1.3). Genes: thiE (SAMN04488522_105290, A0A1M5JD76)
  2-(2-carboxy-4-methylthiazol-5-yl)ethyl phosphate + 4-amino-2-methyl-5-(diphosphooxymethyl)pyrimidine + 2 H(+) = thiamine phosphate + CO2 + diphosphate [RHEA:47848]
  4-methyl-5-(2-phosphooxyethyl)-thiazole + 4-amino-2-methyl-5-(diphosphooxymethyl)pyrimidine + H(+) = thiamine phosphate + diphosphate [RHEA:22328]
  2-[(2R,5Z)-2-carboxy-4-methylthiazol-5(2H)-ylidene]ethyl phosphate + 4-amino-2-methyl-5-(diphosphooxymethyl)pyrimidine + 2 H(+) = thiamine phosphate + CO2 + diphosphate [RHEA:47844]

Sub-pathway: thiamine diphosphate from thiamine phosphate
Step 1 of 1: thiamine-phosphate kinase (EC 2.7.4.16). Genes: thiL (SAMN04488522_107195, A0A1M5MHM5)
  thiamine phosphate + ATP = thiamine diphosphate + ADP [RHEA:15913]

Not placed at a step:
Member: phosphomethylpyrimidine synthase (EC 4.1.99.17). Genes: thiC (SAMN04488522_105293, A0A1M5JCK7)
  5-amino-1-(5-phospho-beta-D-ribosyl)imidazole + S-adenosyl-L-methionine = 4-amino-2-methyl-5-(phosphooxymethyl)pyrimidine + CO + 5'-deoxyadenosine + formate + L-methionine + 3 H(+) [RHEA:24840]
Member: thiazole synthase (EC 2.8.1.10). Genes: thiG (SAMN04488522_105289, A0A1M5JCA0)
  [ThiS sulfur-carrier protein]-C-terminal-Gly-aminoethanethioate + 2-iminoacetate + 1-deoxy-D-xylulose 5-phosphate = [ThiS sulfur-carrier protein]-C-terminal Gly-Gly + 2-[(2R,5Z)-2-carboxy-4-methylthiazol-5(2H)-ylidene]ethyl phosphate + 2 H2O + H(+) [RHEA:26297]
